Organism: Rattus norvegicus (translated from human by orthology)

Regulation collected from pathway and interaction resources:
- A0A0G2JSI8 regulates transcription of [this gene product] [HTRIdb; PMID 20610535]

Target: Sohlh2
Identifier: A0A8I6A1I4